# Protein biosynthesis > aminoacyl-tRNA synthetase activities > phenylalanine-tRNA ligase complex > alpha subunit

Organism: Arabidopsis thaliana
Source: MapMan bin assignment (Mercator4 X4, Ensembl Plants 39)

Genes assigned to this bin (1):
- AT4G39280 (phenylalanyl-tRNA synthetase, putative / phenylalanine-tRNA ligase)

Identifier: 17.2.16.1
Parent bin: Protein biosynthesis > aminoacyl-tRNA synthetase activities > phenylalanine-tRNA ligase complex
